Subunit: CCPG1
Organism: Homo sapiens

Predicted complexes listed under this subunit:
F8VWT9, GRIA3, GRIA4, CCPG1, SLC22A13 [hu.MAP3]